Aminobenzoate degradation - Agromyces badenianii
KEGG pathway agm00627
Organism: Agromyces badenianii (Prokaryotes > Bacteria > Actinomycetota > Agromyces)
The steps and any description are KEGG's general ones. This genome's genes are matched to them by orthology.
Only part of this genome's gene assignments is listed here.
Class: Metabolism > Xenobiotics biodegradation and metabolism

[Reactions]
* Benzoyl phosphate => Benzoate. Benzoyl phosphate + H2O <=> Benzoate + Orthophosphate (R01421, EC 3.6.1.7). Catalysed by acylphosphatase: DCE93_02025.
* Phenol => Catechol. Phenol + Oxygen + NADPH + H+ <=> Catechol + NADP+ + H2O (R00815, EC 1.14.13.7). Catalysed by phenol 2-monooxygenase (NADPH): DCE93_14220.
* Benzamide => Benzoate. Benzamide + H2O <=> Benzoate + Ammonia (R05590, EC 3.5.1.4). Catalysed by amidase: DCE93_04650, DCE93_12685.
